Lipopolysaccharide biosynthesis in Paracoccus isoporae

Class: Bacterial outer membrane biogenesis. Proteins placed by automatic annotation (unreviewed entries).

Member: 3-deoxy-8-phosphooctulonate synthase (EC 2.5.1.55). Genes: kdsA (SAMN05421538_104167, A0A1G7AJZ0)
  D-arabinose 5-phosphate + phosphoenolpyruvate + H2O = 3-deoxy-alpha-D-manno-2-octulosonate-8-phosphate + phosphate [RHEA:14053]
